Adenosylcobalamin biosynthesis in Serratia odorifera DSM 4582

Class: Cofactor biosynthesis. Proteins placed by automatic annotation (unreviewed entries).

Sub-pathway: adenosylcobalamin from cob(II)yrinate a,c-diamide
Step 2 of 7: corrinoid adenosyltransferase (EC 2.5.1.17). Genes: cobO (HMPREF0758_3553, D4E5V3)
  2 cob(II)yrinate a,c diamide + reduced [electron-transfer flavoprotein] + 2 ATP = 2 adenosylcob(III)yrinate a,c-diamide + 2 triphosphate + oxidized [electron-transfer flavoprotein] + 3 H(+) [RHEA:11528]
  2 cob(II)alamin + reduced [electron-transfer flavoprotein] + 2 ATP = 2 adenosylcob(III)alamin + 2 triphosphate + oxidized [electron-transfer flavoprotein] + 3 H(+) [RHEA:28671]

Sub-pathway: precorrin-2 from uroporphyrinogen III
Step 1 of 1: uroporphyrinogen-III C-methyltransferase (EC 2.1.1.107); precorrin-2 dehydrogenase (EC 1.3.1.76); sirohydrochlorin ferrochelatase (EC 4.99.1.4). Genes: cysG (HMPREF0758_0448, D4DWZ8), cysG (HMPREF0758_1017, D4DYL7)
  uroporphyrinogen III + 2 S-adenosyl-L-methionine = precorrin-2 + 2 S-adenosyl-L-homocysteine + H(+) [RHEA:32459]
  precorrin-2 + NAD(+) = sirohydrochlorin + NADH + 2 H(+) [RHEA:15613]
  siroheme + 2 H(+) = sirohydrochlorin + Fe(2+) [RHEA:24360]
